MapMan bin: RNA biosynthesis > RNA polymerase I-dependent transcription > TFIf basal transcription factor heterodimer > small subunit
Species: Elaeis guineensis
Database: MapMan bin assignment (PLAZA 5.0)
Identifier: 15.2.5.1
Parent bin: RNA biosynthesis > RNA polymerase I-dependent transcription > TFIf basal transcription factor heterodimer

Genes assigned to this bin (1):
- p5.00_sc00046_p0045
